A KEGG organism pathway
Organism: Paenibacillus terrae (Prokaryotes > Bacteria > Bacilli > Paenibacillus)
The steps and any description are KEGG's general ones. This genome's genes are matched to them by orthology.

[Genes]
HPL003_27930: Single-stranded-DNA-specific exonuclease recJ [K07462; EC 3.1.-.-]
HPL003_07390: Single-strand binding protein 1 (SSB 1) [K03111]
HPL003_07510: DNA repair protein RecF [K03629]
HPL003_25425: DNA repair protein RecO [K03584]
HPL003_08195: Recombination protein recR [K06187]
HPL003_18530: RecA protein (Recombinase A) [K03553]
HPL003_16285: DNA polymerase i [K02335; EC 2.7.7.7]
HPL003_27995: Holliday junction DNA helicase RuvA [K03550]
HPL003_27990: Holliday junction DNA helicase RuvB [K03551; EC 5.6.2.4]
HPL003_28000: Crossover junction endodeoxyribonuclease ruvC [K01159; EC 3.1.21.10]
HPL003_24385: ATP-dependent DNA helicase recg [K03655; EC 5.6.2.4]
HPL003_16140: DNA polymerase III subunit alpha [K02337; EC 2.7.7.7]
HPL003_18355: DNA polymerase III polC-type (PolIII) [K03763; EC 2.7.7.7]
HPL003_07500: DNA polymerase iii, beta subunit [K02338; EC 2.7.7.7]
HPL003_08185: DNA polymerase III subunit gamma/tau [K02343; EC 2.7.7.7]
HPL003_25670: hypothetical protein [K02340; EC 2.7.7.7]
HPL003_07575: ATPase involved in DNA replication [K02341; EC 2.7.7.7]
HPL003_17045: hypothetical protein [K02342; EC 2.7.7.7]
HPL003_09390: DNA polymerase III subunit epsilon [K02342; EC 2.7.7.7]
HPL003_24460: primosomal protein n [K04066; EC 5.6.2.4]

The pathway described above: Homologous recombination - Paenibacillus terrae
KEGG pathway pta03440
Class: Genetic Information Processing > Replication and repair

Homologous recombination (HR) is essential for the accurate repair of DNA double-strand breaks (DSBs), potentially lethal lesions. HR takes place in the late S-G2 phase of the cell cycle and involves the generation of a single-stranded region of DNA, followed by strand invasion, formation of a Holliday junction, DNA synthesis using the intact strand as a template, branch migration and resolution. It is investigated that RecA/Rad51 family proteins play a central role. The breast cancer susceptibility protein Brca2 and the RecQ helicase BLM (Bloom syndrome mutated) are tumor suppressors that maintain genome integrity, at least in part, through HR.
